Organism: Veillonella rodentium. Proteins placed by automatic annotation (unreviewed entries).

Sub-pathway: L-glutamate 5-semialdehyde from L-glutamate
Step 1 of 2: glutamate 5-kinase (EC 2.7.2.11). Genes: proB (SAMEA44547418_00823, A0A239YWY3)
  L-glutamate + ATP = L-glutamyl 5-phosphate + ADP [RHEA:14877]
Step 2 of 2: glutamate-5-semialdehyde dehydrogenase (EC 1.2.1.41). Genes: proA (SAMEA44547418_00824, A0A239YWJ5)
  L-glutamate 5-semialdehyde + phosphate + NADP(+) = L-glutamyl 5-phosphate + NADPH + H(+) [RHEA:19541]

Sub-pathway: L-proline from L-glutamate 5-semialdehyde
Step 1 of 1: pyrroline-5-carboxylate reductase (EC 1.5.1.2). Genes: proC (SAMEA44547418_01506, A0A239ZMZ4)
  L-proline + NADP(+) = (S)-1-pyrroline-5-carboxylate + NADPH + 2 H(+) [RHEA:14109]
  L-proline + NAD(+) = (S)-1-pyrroline-5-carboxylate + NADH + 2 H(+) [RHEA:14105]

Pathway: L-proline biosynthesis (amino-acid biosynthesis) in Veillonella rodentium.
